52773.3 (emmamglass/PATHGENN): Porphyrin and chlorophyll metabolism
Organism: Schaalia meyeri
18 reactions and 24 genes.
The model file names no subsystems; reactions are grouped by the subsystem or pathway that their identifiers have in BiGG, VMH, KEGG or MetaCyc, so a group may be only a fragment of its pathway.
Gene identifiers with a prefix, such as pth:PTH_0951, appear to be sequence matches in KEGG and can belong to other species.

- Cobalt-precorrin 5B + S-Adenosyl-L-methionine ⇌ Cobalt-precorrin 6 + S-Adenosyl-homocysteine + H+ in the cytosol. S-Adenosyl-L-Methionine:Cobalt-Precorrin-5B (C1)-Methyltransferase (EC 2.1.1.195), encoded by pth:PTH_0951 or fpr:FP2_02770 or fpa:FPR_29210 or fpra:CG447_11805.
- Adenosyl cobyrinate diamide + 4 H2O + 4 ATP + 4 L-Glutamine ⇌ Adenosylcobyric acid + 4 ADP + 4 Phosphate + 4 L-Glutamate + 4 H+ in the cytosol. adenosylcobyric acid synthase (glutamine-hydrolysing) (EC 6.3.5.10), encoded by tfr:BR63_04705.
- Co2+ + Sirohydrochlorin ⇌ Cobalt-precorrin 2 + 2 H+ in the cytosol. Anaerobic Cobalt Chelatase (EC 4.99.1.3), encoded by kal:KALB_1452.
- UroporphyrinogenI + 4 H+ → CoproporphyrinogenI + 4 CO2 in the cytosol. RXN-10642 (EC 4.1.1.37), encoded by amy:ADJ76_07565.
- Cobalt-precorrin 8 ⇌ Cobyrinate + H+ in the cytosol. precorrin-8X methylmutase (EC 5.4.1.2, 5.4.99.60), encoded by calh:IJ00_25370.
- Precorrin 8 + 3 H+ ⇌ Hydrogenobyrinate in the cytosol. Precorrin 8X 11,12-methylmutase (EC 5.4.1.2, 5.4.99.61), encoded by calh:IJ00_25370.
- Dimethylbenzimidazole + Nicotinate ribonucleotide ⇌ H+ + Niacin + alpha-Ribazole 5'-phosphate in the cytosol. CobT (EC 2.4.2.21), encoded by bpsa:BBU_1201.
- alpha-Ribazole 5'-phosphate + H2O → alpha-Ribazole + Phosphate in the cytosol. alpha-ribazole 5-phosphate phosphatase (EC 3.1.3.73), encoded by msa:Mycsm_03958.
- L-Glutamate1-semialdehyde ⇌ 5-Aminolevulinate in the cytosol. (S)-4-Amino-5-oxopentanoate 4,5-aminomutase (EC 5.4.3.8), encoded by amy:ADJ76_07540 or ckp:ckrop_1905.
- 2 5-Aminolevulinate → Porphobilinogen + 2 H2O + H+ in the cytosol. 5-Aminolevulinate hydro-lyase(adding 5-aminolevulinate and (EC 4.2.1.24), encoded by amy:ADJ76_07545.
- H2O + 4 Porphobilinogen → 4 NH3 + Hydroxymethylbilane in the cytosol. (4-[2-carboxyethyl]-3-[carboxymethyl]pyrrol-2-yl)methyltransferase (hydrolysing) (EC 2.5.1.61, 4.3.1.8), encoded by amy:ADJ76_07555.
- Hydroxymethylbilane ⇌ H2O + UroporphyrinogenIII in the cytosol. Hydroxymethylbilane hydro-lyase(cyclizing) (EC 4.2.1.75), encoded by amy:ADJ76_07550 or euz:DVS28_a3130.
- UroporphyrinogenIII + 4 H+ → 4 CO2 + CoproporphyrinogenIII in the cytosol. Uroporphyrinogen Iii Decarboxylase (EC 4.1.1.37), encoded by amy:ADJ76_07565.
- CoproporphyrinogenIII + 2 S-Adenosyl-L-methionine ⇌ 2 L-Methionine + 2 5'-Deoxyadenosine + 2 CO2 + ProtoporphyrinogenIX in the cytosol. Coproporphyrinogen-Iii:S-Adenosyl-L-Methionine Oxidoreductase(Decarboxylating) (EC 1.3.98.3, 1.3.99.22), encoded by psub:Pelsub_P1995.
- ProtoporphyrinogenIX + 3 mql7 ⇌ Protoporphyrin + 3 Menaquinol in the cytosol. protoporphyrinogen IX:menaquinone oxidoreductase (EC 1.3.5.3), encoded by amy:ADJ76_03565.
- Fe2+ + Protoporphyrin ⇌ Heme + 2 H+ in the cytosol. FCLT (EC 4.99.1.1), encoded by amy:ADJ76_06785 or amy:ADJ76_01665.
- 3 O2 + 2 ProtoporphyrinogenIX ⇌ 6 H2O + 2 Protoporphyrin in the cytosol. Protoporphyrinogen Oxidase (Ppox) (EC 1.3.3.4), encoded by amy:ADJ76_07560.
- Mg + H2O + ATP + Protoporphyrin ⇌ Mg-protoporphyrin IX + ADP + Phosphate + 3 H+ in the cytosol. Magnesium-protoporphyrin IX chelatase (EC 6.6.1.1), encoded by mka:MK0192 or gsn:YC6258_00107 or rsb:RS694_09205.

Genes: amy:ADJ76_03565, pth:PTH_0951, fpr:FP2_02770, fpa:FPR_29210, fpra:CG447_11805, psub:Pelsub_P1995, amy:ADJ76_07545, msa:Mycsm_03958, amy:ADJ76_06785, amy:ADJ76_01665, tfr:BR63_04705, kal:KALB_1452, amy:ADJ76_07560, mka:MK0192, gsn:YC6258_00107, rsb:RS694_09205, amy:ADJ76_07565, calh:IJ00_25370, amy:ADJ76_07550, euz:DVS28_a3130, bpsa:BBU_1201, amy:ADJ76_07540, ckp:ckrop_1905, amy:ADJ76_07555